Phosphatidylethanolamine biosynthesis in Gottschalkia acidurici 9a

Class: Phospholipid metabolism. Proteins placed by automatic annotation (unreviewed entries).

Sub-pathway: phosphatidylethanolamine from CDP-diacylglycerol
Step 2 of 2: phosphatidylserine decarboxylase (EC 4.1.1.65). Genes: psd (Curi_c08320, K0AZ01)
  a 1,2-diacyl-sn-glycero-3-phospho-L-serine + H(+) = a 1,2-diacyl-sn-glycero-3-phosphoethanolamine + CO2 [RHEA:20828]
